AGORA2 Emergencia timonensis DSM 101844: Tryptophan metabolism
Organism: Emergencia timonensis DSM 101844
3 reactions and 8 genes.

- 2 Acetyl-CoA <-> Acetoacetyl-CoA + Coenzyme A in the cytosol. Acetyl Coenzyme A C-Acetyltransferase (EC 2.3.1.9), encoded by (BN6539_RS15860 or BN6539_RS15785 or BN6539_RS13110 or BN6539_RS10730 or BN6539_RS06255) or (BN6539_RS15860 or BN6539_RS15785 or BN6539_RS13110 or BN6539_RS10730 or BN6539_RS06255). Rhea 21039; KEGG R00238; MetaNetX MNXR95194.
- N-formyl-L-kynurenine + Water -> L-kynurenine + Formate + proton in the cytosol. N-Formyl-L-Kynurenine Amidohydrolase (EC 3.5.1.9), encoded by BN6539_RS10780. Rhea 13012; KEGG R01959; MetaNetX MNXR99596.
- Coenzyme A + Oxidized ferredoxin + proton + Indolepyruvate <-> Carbon dioxide + Reduced ferredoxin + S-2-(indol-3-yl)acetyl-CoA in the cytosol. indolepyruvate ferredoxin oxidoreductase, encoded by BN6539_RS12545 or iorA.